Coenzyme A biosynthesis in Cryobacterium tepidiphilum

Class: Cofactor biosynthesis. Proteins placed by automatic annotation (unreviewed entries).

Sub-pathway: CoA from (R)-pantothenate
Step 1 of 5: pantothenate kinase (EC 2.7.1.33). Genes: coaA (EEJ31_05115, A0A3M8LER4)
  (R)-pantothenate + ATP = (R)-4'-phosphopantothenate + ADP + H(+) [RHEA:16373]
Step 3 of 5: phosphopantothenoylcysteine decarboxylase (EC 4.1.1.36); phosphopantothenate--cysteine ligase (CTP) (EC 6.3.2.5). Genes: coaBC (EEJ31_03865, A0A3M8LMH4)
  N-[(R)-4-phosphopantothenoyl]-L-cysteine + H(+) = (R)-4'-phosphopantetheine + CO2 [RHEA:16793]
  (R)-4'-phosphopantothenate + L-cysteine + CTP = N-[(R)-4-phosphopantothenoyl]-L-cysteine + CMP + diphosphate + H(+) [RHEA:19397]
Step 4 of 5: pantetheine-phosphate adenylyltransferase (EC 2.7.7.3). Genes: coaD (EEJ31_12150, A0A3M8KYZ6)
  (R)-4'-phosphopantetheine + ATP + H(+) = 3'-dephospho-CoA + diphosphate [RHEA:19801]
Step 5 of 5: dephospho-CoA kinase (EC 2.7.1.24). Genes: coaE (EEJ31_03720, A0A3M8LM74)
  3'-dephospho-CoA + ATP = ADP + CoA + H(+) [RHEA:18245]
